Molybdopterin biosynthesis in Streptacidiphilus jiangxiensis

Class: Cofactor biosynthesis. Proteins placed by automatic annotation (unreviewed entries).

Member: molybdopterin molybdotransferase (EC 2.10.1.1). Genes: SAMN05414137_101162 (A0A1H7FA74), SAMN05414137_103292 (A0A1H7JH09)
  adenylyl-molybdopterin + molybdate = Mo-molybdopterin + AMP + H(+) [RHEA:35047]
Member: GTP 3',8-cyclase (EC 4.1.99.22). Genes: moaA (SAMN05414137_118173, A0A1H7VPG8), moaA (SAMN05414137_122127, A0A1H7X454)
  GTP + AH2 + S-adenosyl-L-methionine = (8S)-3',8-cyclo-7,8-dihydroguanosine 5'-triphosphate + 5'-deoxyadenosine + L-methionine + A + H(+) [RHEA:49576]
Member: cyclic pyranopterin monophosphate synthase (EC 4.6.1.17). Genes: moaC (SAMN05414137_101163, A0A1H7F9R8)
  (8S)-3',8-cyclo-7,8-dihydroguanosine 5'-triphosphate = cyclic pyranopterin phosphate + diphosphate [RHEA:49580]
Other members. Genes: SAMN05414137_101164 (A0A1H7FI07)
